Clusters of the STRING functional association network
Organism: Ustilaginoidea virens
Each line gives the genes, then the name.

UV8b_7773, UV8b_7645, UV8b_6616, UV8b_6700, UV8b_7973, UV8b_6412, UV8b_8033, UV8b_5809, UV8b_7171, UV8b_6936, UV8b_5810, UV8b_7692, UV8b_4980, UV8b_6133, UV8b_6615, UV8b_4611, UV8b_5374, UV8b_2930, UV8b_3101, UV8b_3734, UV8b_1857, UV8b_2641, UV8b_3417, UV8b_3989, UV8b_1555, UV8b_802, UV8b_1904, UV8b_2574, UV8b_1274, UV8b_1210, UV8b_789, UV8b_1211, UV8b_364, UV8b_816 -> ABC-type transporter activity
UV8b_7773, UV8b_7645, UV8b_6616, UV8b_6700, UV8b_6412, UV8b_8033, UV8b_5809, UV8b_7171, UV8b_6936, UV8b_5810, UV8b_6133, UV8b_6615, UV8b_4611, UV8b_5374, UV8b_3101, UV8b_1857, UV8b_2641, UV8b_3417, UV8b_3989, UV8b_1555, UV8b_802, UV8b_2574, UV8b_1274, UV8b_1210, UV8b_789, UV8b_1211, UV8b_364, UV8b_816 -> ABC-type transporter activity
UV8b_6616, UV8b_6700, UV8b_5809, UV8b_7171, UV8b_5810, UV8b_6615, UV8b_4611, UV8b_5374, UV8b_3101, UV8b_1857, UV8b_2641, UV8b_3417, UV8b_2574, UV8b_1274, UV8b_364 -> Atorvastatin ADME, and Mitochondrial ABC transporters
UV8b_6616, UV8b_6615, UV8b_1857, UV8b_2641, UV8b_3417, UV8b_2574, UV8b_1274, UV8b_364 -> Atorvastatin ADME, and Pyoverdine/dityrosine biosynthesis protein
UV8b_5809, UV8b_7171, UV8b_5810, UV8b_4611, UV8b_5374 -> Atorvastatin ADME, and Mitochondrial ABC transporters
UV8b_7773, UV8b_7645, UV8b_6412, UV8b_8033, UV8b_6936, UV8b_6133, UV8b_3989, UV8b_1555, UV8b_802, UV8b_1210, UV8b_789, UV8b_1211, UV8b_816 -> ABC-2 type transporter, and ABC transporter transmembrane region
UV8b_7645, UV8b_6936, UV8b_6133, UV8b_1555, UV8b_802, UV8b_1210, UV8b_789 -> Mixed, incl. CDR ABC transporter, and ABC transporters in lipid homeostasis
UV8b_7773, UV8b_6412, UV8b_8033, UV8b_3989, UV8b_1211, UV8b_816 -> Mixed, incl. ABC-2 type transporter, and Pyoverdine/dityrosine biosynthesis protein
UV8b_7972, UV8b_8055, UV8b_6968, UV8b_6107, UV8b_4068, CLU1, UV8b_675 -> Cysteine-type deubiquitinase activity, and Ribophagy
UV8b_7906, UV8b_7461, UV8b_6055, UV8b_6056, UV8b_5084, UV8b_7486, UV8b_3365, UV8b_3326, UV8b_4281, UV8b_4118, UV8b_2063, UV8b_2773, UV8b_1113, UV8b_1391, UV8b_1392, UV8b_29, UV8b_1112 -> Mixed, incl. Tyrosine transport, and Disinhibition of SNARE formation
UV8b_7906, UV8b_7461, UV8b_6055, UV8b_6056, UV8b_5084, UV8b_7486, UV8b_3365, UV8b_4281, UV8b_2063, UV8b_2773, UV8b_29 -> Mixed, incl. Tyrosine transport, and Disinhibition of SNARE formation
UV8b_7906, UV8b_7486, UV8b_3365, UV8b_2063, UV8b_2773 -> Disinhibition of SNARE formation, and Intracellular mRNA localization
UV8b_8154, UV8b_7860, UV8b_7798, UV8b_7503, UV8b_7083, UV8b_6837, UV8b_7112, UV8b_7069, UV8b_7084, UV8b_6709, UV8b_8155, UV8b_8381, UV8b_7257, UV8b_5628, UV8b_7398, UV8b_7296, UV8b_7301, UV8b_5229, UV8b_7629, UV8b_7086, UV8b_6800, UV8b_6648, UV8b_6806, UV8b_6002, UV8b_4792, UV8b_5621, UV8b_4517, UV8b_6353, UV8b_4339, UV8b_5277, UV8b_4952, UV8b_5979, UV8b_3662, UV8b_4189, UV8b_2431, UV8b_2227, UV8b_2927, UV8b_3663, UV8b_4252, UV8b_3332, UV8b_1937, UV8b_3959, UV8b_3790, UV8b_2793, UV8b_1938, UV8b_1059, UV8b_1865, UV8b_1567, UV8b_920, UV8b_906, UV8b_654, UV8b_744, UV8b_1122, UV8b_656, UV8b_475, ustL -> Mixed, incl. Serine-type endopeptidase activity, and Extracellular matrix organization
UV8b_8154, UV8b_7860, UV8b_7503, UV8b_7083, UV8b_6837, UV8b_7112, UV8b_7069, UV8b_7084, UV8b_8155, UV8b_8381, UV8b_7257, UV8b_7398, UV8b_7296, UV8b_5229, UV8b_7629, UV8b_7086, UV8b_6648, UV8b_6806, UV8b_6002, UV8b_5621, UV8b_4517, UV8b_6353, UV8b_4339, UV8b_5277, UV8b_4952, UV8b_5979, UV8b_2227, UV8b_2927, UV8b_4252, UV8b_3332, UV8b_1937, UV8b_1938, UV8b_1059, UV8b_1865, UV8b_1567, UV8b_920, UV8b_654, UV8b_1122, UV8b_656, ustL -> Mixed, incl. Serine-type endopeptidase activity, and Multicopper oxidase
UV8b_8154, UV8b_7860, UV8b_7503, UV8b_7083, UV8b_7084, UV8b_8155, UV8b_8381, UV8b_5229, UV8b_7629, UV8b_6002, UV8b_6353, UV8b_4339, UV8b_5277, UV8b_5979, UV8b_2927, UV8b_1059, UV8b_1567, UV8b_1122 -> Serine-type endopeptidase activity, and Degradation of the extracellular matrix
UV8b_8154, UV8b_7503, UV8b_7083, UV8b_7084, UV8b_8381, UV8b_7629, UV8b_6002, UV8b_6353, UV8b_5277, UV8b_5979, UV8b_2927, UV8b_1059, UV8b_1122 -> Serine-type endopeptidase activity, and Degradation of the extracellular matrix
UV8b_8154, UV8b_7503, UV8b_7629, UV8b_6002, UV8b_5979, UV8b_1059, UV8b_1122 -> Mixed, incl. Pexophagy, and SUMO ligase activity
UV8b_8104, UV8b_6744, UV8b_8344, UV8b_8297, UV8b_6483, UV8b_6766, UV8b_6093, UV8b_5848, UV8b_5685, UV8b_6270, UV8b_4177, UV8b_4903, UV8b_2366, UV8b_4560, UV8b_4297, UV8b_3473, UV8b_1913, UV8b_3620, UV8b_3474, UV8b_2026, UV8b_18, UV8b_685, UV8b_775, UV8b_1316 -> Mixed, incl. Regulation of cell septum assembly, and Activation of protein kinase activity
UV8b_6837, UV8b_7112, UV8b_7069, UV8b_7257, UV8b_7398, UV8b_7296, UV8b_6648, UV8b_6806, UV8b_5621, UV8b_4952, UV8b_4252, UV8b_1865, UV8b_920, UV8b_654, UV8b_656, ustL -> Mixed, incl. Multicopper oxidase, and Haem peroxidase
UV8b_6837, UV8b_7069, UV8b_7257, UV8b_6648, UV8b_6806, UV8b_4952, UV8b_1865, UV8b_920, UV8b_654, UV8b_656, ustL -> Multicopper oxidase, and Iron ion transmembrane transport
UV8b_6837, UV8b_6648, UV8b_6806, UV8b_1865, ustL -> Multicopper oxidase, and Fungal-type cell wall organization
UV8b_8104, UV8b_6766, UV8b_5848, UV8b_2366, UV8b_3473, UV8b_3474, UV8b_2026, UV8b_18, UV8b_685, UV8b_775 -> Regulation of cell septum assembly, and Hippo signaling pathway - multiple species
UV8b_7798, UV8b_6709, UV8b_5628, UV8b_7301, UV8b_6800, UV8b_4792, UV8b_3662, UV8b_4189, UV8b_2431, UV8b_3663, UV8b_3959, UV8b_3790, UV8b_2793, UV8b_906, UV8b_744, UV8b_475 -> Mixed, incl. Collagen formation, and Regulation of chemotaxis
UV8b_7798, UV8b_6709, UV8b_5628, UV8b_6800, UV8b_4792, UV8b_4189, UV8b_3959, UV8b_3790, UV8b_906, UV8b_744, UV8b_475 -> Mixed, incl. Collagen formation, and Regulation of chemotaxis
UV8b_6709, UV8b_5628, UV8b_4792, UV8b_906, UV8b_744, UV8b_475 -> Collagen formation
UV8b_7798, UV8b_6800, UV8b_4189, UV8b_3959, UV8b_3790 -> Mixed, incl. Regulation of chemotaxis, and Heterokaryon incompatibility protein (HET)
UV8b_8104, UV8b_6766, UV8b_2366, UV8b_3474, UV8b_18 -> Regulation of cell septum assembly, and Hippo signaling pathway - multiple species
UV8b_7544, UV8b_6582, UV8b_6432, UV8b_7805, UV8b_6076, UV8b_5663, UV8b_5688, UV8b_4585, UV8b_6943, UV8b_4501, UV8b_6259, UV8b_6575, UV8b_5414, UV8b_4552, UV8b_4369, UV8b_3884, UV8b_3904, UV8b_4728, UV8b_5667, UV8b_5471, UV8b_2726, UV8b_4311, UV8b_4331, UV8b_2321, UV8b_2996, UV8b_4894, UV8b_4550, UV8b_1882, UV8b_4312, MCM7, UV8b_2297, UV8b_3393, UV8b_1414, UV8b_2472, UV8b_4220, UV8b_2997, UV8b_2933, UV8b_3805, UV8b_1898, UV8b_2653, UV8b_3241, UV8b_2349, UV8b_889, UV8b_2725, UV8b_1049, UV8b_396, UV8b_1710, UV8b_748, UV8b_1417, UV8b_1452, UV8b_512, UV8b_1076, UV8b_575, UV8b_399, UV8b_746, UV8b_180, UV8b_190 -> DNA Replication, and DNA replication checkpoint signaling
UV8b_7544, UV8b_6582, UV8b_6432, UV8b_7805, UV8b_5663, UV8b_5688, UV8b_4585, UV8b_6943, UV8b_4501, UV8b_6259, UV8b_5414, UV8b_4552, UV8b_3884, UV8b_3904, UV8b_4728, UV8b_5667, UV8b_5471, UV8b_4311, UV8b_2321, UV8b_2996, UV8b_4550, UV8b_1882, UV8b_4312, MCM7, UV8b_2472, UV8b_4220, UV8b_2997, UV8b_2933, UV8b_3805, UV8b_1898, UV8b_2653, UV8b_3241, UV8b_2349, UV8b_889, UV8b_1049, UV8b_396, UV8b_1710, UV8b_748, UV8b_1452, UV8b_512, UV8b_575, UV8b_399, UV8b_746, UV8b_180, UV8b_190 -> DNA-templated DNA replication
UV8b_6582, UV8b_5688, UV8b_4585, UV8b_6259, UV8b_5414, UV8b_3884, UV8b_4728, UV8b_5667, UV8b_4550, UV8b_2472, UV8b_2933, UV8b_2653, UV8b_3241, UV8b_2349, UV8b_748, UV8b_1452, UV8b_575, UV8b_399, UV8b_746, UV8b_180 -> Polymerase switching, and Epsilon DNA polymerase complex
UV8b_4585, UV8b_4728, UV8b_5667, UV8b_2349, UV8b_748, UV8b_575, UV8b_746 -> DNA replication factor C complex, and DNA clamp loader activity
UV8b_5688, UV8b_6259, UV8b_5414, UV8b_4550, UV8b_2933, UV8b_399, UV8b_180 -> DNA replication initiation
UV8b_7544, UV8b_6432, UV8b_5663, UV8b_6943, UV8b_3904, UV8b_5471, UV8b_4311, UV8b_2321, UV8b_2996, UV8b_1882, UV8b_4312, MCM7, UV8b_2997, UV8b_3805, UV8b_1898, UV8b_889, UV8b_1049, UV8b_512, UV8b_190 -> Pre-replicative complex, and Mitotic DNA replication preinitiation complex assembly
UV8b_7544, UV8b_6943, UV8b_3904, UV8b_5471, UV8b_4311, UV8b_4312, MCM7, UV8b_3805, UV8b_889, UV8b_1049, UV8b_190 -> Double-strand break repair via break-induced replication
UV8b_7544, UV8b_6943, UV8b_3904, MCM7, UV8b_190 -> MCM complex
UV8b_6432, UV8b_5663, UV8b_2321, UV8b_1882, UV8b_1898 -> Origin recognition complex
UV8b_6076, UV8b_6575, UV8b_4369, UV8b_2726, UV8b_4331, UV8b_4894, UV8b_2297, UV8b_3393, UV8b_1414, UV8b_2725, UV8b_1417, UV8b_1076 -> Unwinding of DNA, and Processing of DNA double-strand break ends
UV8b_6076, UV8b_2726, UV8b_4331, UV8b_4894, UV8b_2297, UV8b_1417, UV8b_1076 -> GINS complex protein, and Negative regulation of DNA replication
UV8b_8352, UV8b_5337, UV8b_6790, UV8b_6033, UV8b_6644, UV8b_4218, UV8b_3358 -> Chk1/Chk2(Cds1) mediated inactivation of Cyclin B:Cdk1 complex, and Mitotic G2 DNA damage checkpoint signaling
UV8b_8099, UV8b_7476, UV8b_7323, UV8b_6487, UV8b_7983, UV8b_8356, UV8b_7765, UV8b_7530, UV8b_7529, UV8b_7951, UV8b_7858, UV8b_7762, UV8b_7766, UV8b_6081, UV8b_7316, UV8b_7239, UV8b_5005, UV8b_6185, UV8b_5035, UV8b_5907, UV8b_4916, UV8b_4547, UV8b_3526, UV8b_4967, UV8b_5012, UV8b_5758, UV8b_3527, UV8b_4356, UV8b_4164, UV8b_4904, UV8b_2606, UV8b_2327, UV8b_1579, UV8b_1748, UV8b_2557, UV8b_201, UV8b_979, UV8b_1954, UV8b_733, UV8b_1507, UV8b_876, UV8b_1121, UV8b_1383, UV8b_570, UV8b_1448, UV8b_1483, UV8b_1281, UV8b_917, UV8b_340 -> Mixed, incl. DNA damage sensor activity, and HDR through Single Strand Annealing (SSA)
